A KEGG organism pathway
Organism: Pseudomonas viciae (Prokaryotes > Bacteria > other Gammaproteobacteria > Pseudomonas)
Genes are placed on KEGG's reference pathway by orthology. The organism may not use every step.

## Reaction sequence 1
1) UDP-glucose => UDP-glucuronate. UDP-glucose + H2O + 2 NAD+ <=> UDP-glucuronate + 2 NADH + 2 H+ (R00286, EC 1.1.1.22). Catalysed by UDPglucose 6-dehydrogenase: EPZ47_14515, EPZ47_19145.
2) UDP-glucuronate <=> UDP-D-galacturonate (R01385, EC 5.1.3.6). Catalysed by UDP-glucuronate 4-epimerase: EPZ47_14455, EPZ47_19150.

## Further reactions
  L-Gulonate <=> L-Gulono-1,4-lactone. L-Gulono-1,4-lactone + H2O <=> L-Gulonate (R02933, EC 3.1.1.17). Catalysed by gluconolactonase: EPZ47_18025.
  L-Galactose => L-Galactono-1,4-lactone. L-Galactose + NAD+ <=> L-Galactono-1,4-lactone + NADH + H+ (R07675, EC 1.1.1.122). Catalysed by D-threo-aldose 1-dehydrogenase: EPZ47_15430.
  D-Glucuronolactone <=> D-Glucarate. D-Glucuronolactone + NAD+ + 2 H2O <=> D-Glucarate + NADH + H+ (R02957, EC 1.2.1.3). Catalysed by aldehyde dehydrogenase (NAD+): EPZ47_11505, EPZ47_17895, EPZ47_18565.
  D-Glucarate <=> 5-Dehydro-4-deoxy-D-glucarate. D-Glucarate <=> 5-Dehydro-4-deoxy-D-glucarate + H2O (R02752, EC 4.2.1.40). Catalysed by glucarate dehydratase: gudD (EPZ47_10330), EPZ47_14075.
  5-Dehydro-4-deoxy-D-glucarate <=> 2,5-Dioxopentanoate. 5-Dehydro-4-deoxy-D-glucarate <=> 2,5-Dioxopentanoate + H2O + CO2 (R02279, EC 4.2.1.41). Catalysed by 5-dehydro-4-deoxyglucarate dehydratase: kdgD (EPZ47_04350).
  2,5-Dioxopentanoate <=> 2-Oxoglutarate. 2,5-Dioxopentanoate + NADP+ + H2O <=> 2-Oxoglutarate + NADPH + H+ (R00264, EC 1.2.1.26, 1.2.1.3). Catalysed by aldehyde dehydrogenase (NAD+): EPZ47_11505, EPZ47_17895, EPZ47_18565; 2,5-dioxopentanoate dehydrogenase: EPZ47_12710.
  D-Glucarate <=> 2-Dehydro-3-deoxy-D-glucarate. D-Glucarate <=> 2-Dehydro-3-deoxy-D-glucarate + H2O (R08056, EC 4.2.1.40). Catalysed by glucarate dehydratase: gudD, EPZ47_14075.
  D-Galacturonate => D-Galactaro-1,5-lactone. D-Galacturonate + NAD+ <=> D-Galactaro-1,5-lactone + NADH + H+ (R10841, EC 1.1.1.203). Catalysed by uronate dehydrogenase: EPZ47_12130.
  L-Arabinonate <=> 2-Dehydro-3-deoxy-L-arabinonate. L-Arabinonate <=> 2-Dehydro-3-deoxy-L-arabinonate + H2O (R02522, EC 4.2.1.25). Catalysed by L-arabonate dehydrase: EPZ47_12695.
  D-Galactarate <=> 5-Dehydro-4-deoxy-D-glucarate. D-Galactarate <=> 5-Dehydro-4-deoxy-D-glucarate + H2O (R05608, EC 4.2.1.42). Catalysed by galactarate dehydratase: garD (EPZ47_04365); L-talarate/galactarate dehydratase: EPZ47_29775.

## Compounds on the reference map, across all species
Pyruvate; 2-Oxoglutarate; UDP-glucose; Ascorbate; GDP-mannose; myo-Inositol; UDP-glucuronate; D-Glucuronate; D-Arabinose; D-Xylulose 5-phosphate; L-Arabinose; D-Galacturonate; 2,5-Dioxopentanoate; L-Arabinonate; D-Tagaturonate; UDP-D-galacturonate; 3-Dehydro-L-gulonate; D-Arabinono-1,4-lactone; 5-Dehydro-4-deoxy-D-glucarate; 2-Dehydro-3-deoxy-L-arabinonate; L-Gulonate; D-Glucarate; D-Arabinonate; D-Galactarate; L-Gulono-1,4-lactone; Monodehydroascorbate; L-Ribulose 5-phosphate; L-Arabinono-1,4-lactone; L-Galactono-1,4-lactone; 2-Hydroxy-3-oxopropanoate; Threonate; L-Galactose; GDP-L-galactose; D-Glucuronolactone; beta-D-Glucuronoside; 3-Dehydro-L-threonate; L-xylo-Hexulonolactone; L-Xylulose 5-phosphate; 2-Dehydro-3-deoxy-D-xylonate; 2-Dehydro-3-deoxy-D-glucarate; 1-Phospho-alpha-D-galacturonate; (4R,5S)-4,5,6-Trihydroxy-2,3-dioxohexanoate; D-Glucuronate 1-phosphate; L-Xylonate; L-Lyxonate; Dehydroascorbate; Dehydro-D-arabinono-1,4-lactone; 3-Dehydro-L-gulonate 6-phosphate; L-Gulose; L-Gulose 1-phosphate; GDP-L-gulose; beta-L-Galactose 1-phosphate; L-Galactonate; L-Ascorbate 6-phosphate; D-Galactaro-1,5-lactone; D-Galactaro-1,4-lactone; L-Galactono-1,5-lactone

Name of this pathway: Ascorbate and aldarate metabolism - Pseudomonas viciae
KEGG pathway pvk00053
Class: Metabolism > Carbohydrate metabolism

## Modules complete in this genome
  UDP-GlcA/GalA biosynthesis, UDP-Glc => UDP-GlcA => UDP-GalA (M00999)

## Related pathways
  Citrate cycle (TCA cycle); Pentose and glucuronate interconversions; Fructose and mannose metabolism; Amino sugar and nucleotide sugar metabolism; Glyoxylate and dicarboxylate metabolism
